Path2Models BMID000000142304: Phenylpropanoid biosynthesis
Organism: Thielavia terrestris (strain ATCC 38088 / NRRL 8126)
4 reactions and 9 genes.
The model assigns no subsystems; reactions are grouped by the KEGG pathway of their KEGG reaction, so a group may be only a fragment of its pathway. Arrows are two-way because the pipeline did not curate directions.

1. Donor:hydrogen-peroxide oxidoreductase, EC 1.11.1.21, 1.11.1.7
   4-hydroxycinnamyl alcohol ⇌ p-hydroxyphenyl lignin  (intracellular)
   Genes: THITE_2088638 or THITE_2120501

2. Donor:hydrogen-peroxide oxidoreductase, EC 1.11.1.21, 1.11.1.7
   coniferol ⇌ guaiacyl lignin  (intracellular)
   Genes: THITE_2088638 or THITE_2120501

3. Donor:hydrogen-peroxide oxidoreductase, EC 1.11.1.21, 1.11.1.7
   sinapyl alcohol ⇌ syringal lignin  (intracellular)
   Genes: THITE_2088638 or THITE_2120501

4. beta-D-Glucosyl-2-coumarinate glucohydrolase, EC 3.2.1.21
   H2O + cis-beta-D-glucosyl-2-hydroxycinnamate ⇌ cis-2-coumarate + D-glucopyranose  (intracellular)
   Genes: THITE_2044936 or THITE_2108759 or THITE_2110595 or THITE_2111169 or THITE_2113984 or THITE_2118136 or THITE_2119055